# Pyrimidine metabolism - Nesoenas mayeri (pink pigeon)
KEGG pathway nmay00240
Organism: Nesoenas mayeri (pink pigeon)
Projected from a reference pathway through KEGG orthologs, so not all of it need apply to this organism.
Only part of this genome's gene assignments is listed here.
Class: Metabolism > Nucleotide metabolism

Reactions
* 3-Ureidopropionate => beta-Alanine. 3-Ureidopropionate + H2O <=> beta-Alanine + CO2 + Ammonia (R00905, EC 3.5.1.6). Catalysed by beta-ureidopropionase: UPB1 (308047055).
* (R)-3-Ureidoisobutyrate => (R)-3-Amino-2-methylpropanoate. (R)-3-Ureidoisobutyrate + H2O <=> (R)-3-Amino-2-methylpropanoate + CO2 + Ammonia (R04666, EC 3.5.1.6). Catalysed by beta-ureidopropionase: UPB1.
* L-Glutamine => Carbamoyl phosphate. 2 ATP + L-Glutamine + HCO3- + H2O <=> 2 ADP + Orthophosphate + L-Glutamate + Carbamoyl phosphate (R00575, EC 6.3.5.5). Catalysed by carbamoyl-phosphate synthase / aspartate carbamoyltransferase / dihydroorotase: CAD (308038770).
* Carbamoyl phosphate => N-Carbamoyl-L-aspartate. Carbamoyl phosphate + L-Aspartate <=> Orthophosphate + N-Carbamoyl-L-aspartate (R01397, EC 2.1.3.2). Catalysed by carbamoyl-phosphate synthase / aspartate carbamoyltransferase / dihydroorotase: CAD.
* N-Carbamoyl-L-aspartate <=> (S)-Dihydroorotate. (S)-Dihydroorotate + H2O <=> N-Carbamoyl-L-aspartate (R01993, EC 3.5.2.3). Catalysed by carbamoyl-phosphate synthase / aspartate carbamoyltransferase / dihydroorotase: CAD.
* UDP => dUDP. dUDP + Thioredoxin disulfide + H2O <=> Thioredoxin + UDP (R02018, EC 1.17.4.1). Catalysed by ribonucleoside-diphosphate reductase subunit M2: RRM2B (308037465), RRM2 (308039100).
* dTMP => dTDP. ATP + dTMP <=> ADP + dTDP (R02094, EC 2.7.4.9). Catalysed by dTMP kinase: DTYMK (308043422).
* UMP <=> UDP. ATP + UMP <=> ADP + UDP (R00158, EC 2.7.4.14). Catalysed by UMP-CMP kinase: CMPK1 (308042833).
* UMP => Uridine. UMP + H2O <=> Uridine + Orthophosphate (R00963, EC 3.1.3.5). Catalysed by 5'-nucleotidase: LOC308038896 (308038896), LOC308040563 (308040563), NT5C2 (308042323), NT5M (308046444), NT5C (308047918), NT5C1A (308048458), LOC308050158 (308050158).
* Uridine => UMP. ATP + Uridine <=> ADP + UMP (R00964, EC 2.7.1.48). Catalysed by uridine kinase: LOC308039384 (308039384), UCK2 (308042961), UCKL1 (308046850), UCK1 (308047497).
* Uracil <=> Pseudouridine 5'-phosphate. Uracil + D-Ribose 5-phosphate <=> Pseudouridine 5'-phosphate + H2O (R01055, EC 4.2.1.70). Catalysed by pseudouridylate synthase / pseudouridine kinase: LOC308044182 (308044182).
* Uridine => UMP. UTP + Uridine <=> UDP + UMP (R00967). Catalysed by uridine kinase: LOC308039384, UCK2, UCKL1, UCK1.
* Uridine => UMP. GTP + Uridine <=> GDP + UMP (R00968, EC 2.7.1.48). Catalysed by uridine kinase: LOC308039384, UCK2, UCKL1, UCK1.
* Uridine => UMP. ITP + Uridine <=> IDP + UMP (R00970). Catalysed by uridine kinase: LOC308039384, UCK2, UCKL1, UCK1.
* Uridine <=> Uracil. Uridine + Orthophosphate <=> Uracil + alpha-D-Ribose 1-phosphate (R01876, EC 2.4.2.3). Catalysed by uridine phosphorylase: UPP1 (308053435).
* Uridine => UMP. dGTP + Uridine <=> dGDP + UMP (R01880). Catalysed by uridine kinase: LOC308039384, UCK2, UCKL1, UCK1.
* Uridine => UMP. dTTP + Uridine <=> dTDP + UMP (R02097). Catalysed by uridine kinase: LOC308039384, UCK2, UCKL1, UCK1.
* Uridine => UMP. dCTP + Uridine <=> dCDP + UMP (R02327). Catalysed by uridine kinase: LOC308039384, UCK2, UCKL1, UCK1.
* Uridine => UMP. dUTP + Uridine <=> dUDP + UMP (R02332). Catalysed by uridine kinase: LOC308039384, UCK2, UCKL1, UCK1.
* UDP => UMP. UDP + H2O <=> UMP + Orthophosphate (R00155, EC 3.6.1.5, 3.6.1.6). Catalysed by apyrase: ENTPD3 (308037966), ENTPD1 (308042654), LOC308047318 (308047318), LOC308047319 (308047319), ENTPD8 (308047578); ectonucleoside triphosphate diphosphohydrolase 5/6: ENTPD6 (308038982), ENTPD5 (308041502).
* dUMP => dUDP. ATP + dUMP <=> ADP + dUDP (R02098, EC 2.7.4.9). Catalysed by dTMP kinase: DTYMK.
* dUMP => Deoxyuridine. dUMP + H2O <=> Deoxyuridine + Orthophosphate (R02102, EC 3.1.3.5, 3.1.3.89). Catalysed by 5'-nucleotidase: LOC308038896, LOC308040563, NT5C2, NT5M, NT5C, NT5C1A, LOC308050158; 5'-deoxynucleotidase: HDDC2 (308038966).
* Deoxyuridine => dUMP. ATP + Deoxyuridine <=> ADP + dUMP (R02099, EC 2.7.1.21). Catalysed by thymidine kinase: TK2 (308044822), TK1 (308047613).
* Deoxyuridine <=> Uracil. Deoxyuridine + Orthophosphate <=> Uracil + 2-Deoxy-D-ribose 1-phosphate (R02484, EC 2.4.2.3). Catalysed by uridine phosphorylase: UPP1.
* dTMP => Thymidine. dTMP + H2O <=> Thymidine + Orthophosphate (R01569, EC 3.1.3.5, 3.1.3.89). Catalysed by 5'-nucleotidase: LOC308038896, LOC308040563, NT5C2, NT5M, NT5C, NT5C1A, LOC308050158; 5'-deoxynucleotidase: HDDC2.
* Thymidine => dTMP. ATP + Thymidine <=> ADP + dTMP (R01567, EC 2.7.1.21). Catalysed by thymidine kinase: TK2, TK1.
* dTDP => dTMP. dTDP + H2O <=> dTMP + Orthophosphate (R02092, EC 3.6.1.5). Catalysed by apyrase: ENTPD3, ENTPD1, LOC308047318, LOC308047319, ENTPD8.
* dTTP => dTDP. dTTP + H2O <=> dTDP + Orthophosphate (R02095, EC 3.6.1.5). Catalysed by apyrase: ENTPD3, ENTPD1, LOC308047318, LOC308047319, ENTPD8.
* dTTP => dTMP. dTTP + H2O <=> dTMP + Diphosphate (R11323, EC 3.6.1.9). Catalysed by ectonucleotide pyrophosphatase/phosphodiesterase family member 1/3: ENPP3 (308038648), ENPP1 (308039585).
* UTP => UDP. UTP + H2O <=> UDP + Orthophosphate (R00159, EC 3.6.1.5). Catalysed by apyrase: ENTPD3, ENTPD1, LOC308047318, LOC308047319, ENTPD8.
* UTP => UMP. UTP + H2O <=> UMP + Diphosphate (R00662, EC 3.6.1.9). Catalysed by ectonucleotide pyrophosphatase/phosphodiesterase family member 1/3: ENPP3, ENPP1.
* CTP => CMP. CTP + H2O <=> CMP + Diphosphate (R00515, EC 3.6.1.9). Catalysed by ectonucleotide pyrophosphatase/phosphodiesterase family member 1/3: ENPP3, ENPP1.
* Cytidine => CMP. ATP + Cytidine <=> ADP + CMP (R00513, EC 2.7.1.48). Catalysed by uridine kinase: LOC308039384, UCK2, UCKL1, UCK1.
* CMP => Cytidine. CMP + H2O <=> Cytidine + Orthophosphate (R00511, EC 3.1.3.5). Catalysed by 5'-nucleotidase: LOC308038896, LOC308040563, NT5C2, NT5M, NT5C, NT5C1A, LOC308050158.
* Cytidine => CMP. UTP + Cytidine <=> UDP + CMP (R00516). Catalysed by uridine kinase: LOC308039384, UCK2, UCKL1, UCK1.
* CMP <=> CDP. ATP + CMP <=> ADP + CDP (R00512, EC 2.7.4.14). Catalysed by UMP-CMP kinase: CMPK1.
* CDP => CMP. CDP + H2O <=> CMP + Orthophosphate (R00514, EC 3.6.1.5). Catalysed by apyrase: ENTPD3, ENTPD1, LOC308047318, LOC308047319, ENTPD8.
* CDP => dCDP. dCDP + Thioredoxin disulfide + H2O <=> Thioredoxin + CDP (R02024, EC 1.17.4.1). Catalysed by ribonucleoside-diphosphate reductase subunit M2: RRM2B, RRM2.
* dCMP => Deoxycytidine. dCMP + H2O <=> Deoxycytidine + Orthophosphate (R01664, EC 3.1.3.5, 3.1.3.89). Catalysed by 5'-nucleotidase: LOC308038896, LOC308040563, NT5C2, NT5M, NT5C, NT5C1A, LOC308050158; 5'-deoxynucleotidase: HDDC2.
* dCMP <=> dCDP. ATP + dCMP <=> ADP + dCDP (R01665, EC 2.7.4.14). Catalysed by UMP-CMP kinase: CMPK1.
* Cytidine => CMP. GTP + Cytidine <=> GDP + CMP (R00517, EC 2.7.1.48). Catalysed by uridine kinase: LOC308039384, UCK2, UCKL1, UCK1.
* Cytidine => CMP. dATP + Cytidine <=> dADP + CMP (R01548). Catalysed by uridine kinase: LOC308039384, UCK2, UCKL1, UCK1.
* Cytidine => CMP. dGTP + Cytidine <=> dGDP + CMP (R02091). Catalysed by uridine kinase: LOC308039384, UCK2, UCKL1, UCK1.
* Cytidine => CMP. dCTP + Cytidine <=> dCDP + CMP (R02371). Catalysed by uridine kinase: LOC308039384, UCK2, UCKL1, UCK1.
* Cytidine => CMP. dUTP + Cytidine <=> dUDP + CMP (R02372). Catalysed by uridine kinase: LOC308039384, UCK2, UCKL1, UCK1.
* CTP => CDP. CTP + H2O <=> CDP + Orthophosphate (R00569, EC 3.6.1.5). Catalysed by apyrase: ENTPD3, ENTPD1, LOC308047318, LOC308047319, ENTPD8.
* Pseudouridine => Pseudouridine 5'-phosphate. ATP + Pseudouridine <=> ADP + Pseudouridine 5'-phosphate (R03315, EC 2.7.1.83). Catalysed by pseudouridylate synthase / pseudouridine kinase: LOC308044182.
